AGORA2 Bifidobacterium adolescentis ERR1022283: Glycolysis/gluconeogenesis
Organism: Bifidobacterium adolescentis ERR1022283
18 reactions and 15 genes.

reaction | equation | compartment | EC | gene rule | PMID
6-phospho-beta-glucosidase | H2O + Salicin 6-phosphate => 2-(Hydroxymethyl)phenol + D-Glucose 6-phosphate | cytosol | 3.2.1.86 | - | -
alpha-D-Glucose 6-phosphate ketol-isomerase | D-Glucose 6-phosphate <=> beta-D-glucose 6-phosphate | cytosol | 5.3.1.9 | ERR1022283.contigs.RAST.CDS.1755 | -
beta-D-Glucose 6-phosphate ketol-isomerase | beta-D-glucose 6-phosphate <=> D-Fructose 6-phosphate | cytosol | 5.3.1.9 | ERR1022283.contigs.RAST.CDS.1755 | -
Phosphofructokinase | ATP + D-Fructose 6-phosphate => ADP + D-Fructose 1,6-bisphosphate + H+ | cytosol | 2.7.1.11 | - | -
Fructose-Bisphosphate Aldolase | D-Fructose 1,6-bisphosphate <=> Dihydroxyacetone phosphate + Glyceraldehyde 3-phosphate | cytosol | 4.1.2.13 | ERR1022283.contigs.RAST.CDS.1946 | -
Triose-Phosphate Isomerase | Dihydroxyacetone phosphate <=> Glyceraldehyde 3-phosphate | cytosol | 5.3.1.1 | ERR1022283.contigs.RAST.CDS.650 | -
Glyceraldehyde-3-Phosphate Dehydrogenase | Glyceraldehyde 3-phosphate + NAD+ + phosphate <=> 3-Phospho-D-glyceroyl phosphate + H+ + NADH | cytosol | 1.2.1.12, 1.2.1.59 | ERR1022283.contigs.RAST.CDS.915 | -
Phosphoglycerate Kinase | 3-Phospho-D-glycerate + ATP <=> 3-Phospho-D-glyceroyl phosphate + ADP | cytosol | 2.7.2.3 | ERR1022283.contigs.RAST.CDS.651 | -
Glucose-6-Phosphate Isomerase | D-Glucose 6-phosphate <=> D-Fructose 6-phosphate | cytosol | 5.3.1.9 | ERR1022283.contigs.RAST.CDS.1755 | -
Phosphoglucomutase | D-Glucose 1-phosphate <=> D-Glucose 6-phosphate | cytosol | 5.4.2.2, 5.4.2.5, 5.4.2.8 | ERR1022283.contigs.RAST.CDS.1619 or ERR1022283.contigs.RAST.CDS.1223 | -
alcohol dehydrogenase (ethanol) | Ethanol + NAD+ <=> Acetaldehyde + H+ + NADH | cytosol | 1.1.1.1, 1.1.1.71 | ERR1022283.contigs.RAST.CDS.1665 or ERR1022283.contigs.RAST.CDS.321 | -
Enolase | D-Glycerate 2-phosphate <=> H2O + Phosphoenolpyruvate | cytosol | 4.2.1.11 | ERR1022283.contigs.RAST.CDS.1300 | -
Pyruvate Kinase | ADP + H+ + Phosphoenolpyruvate => ATP + Pyruvate | cytosol | 2.7.1.40 | ERR1022283.contigs.RAST.CDS.1207 | -
L-Lactate Dehydrogenase | L-lactate + NAD+ <=> H+ + NADH + Pyruvate | cytosol | 1.1.1.27 | ERR1022283.contigs.RAST.CDS.877 | -
glucose-1-phosphate adenylyltransferase | ATP + D-Glucose 1-phosphate + H+ => ADP alpha-D-glucoside(2-) + Diphosphate | cytosol | 2.7.7.27 | ERR1022283.contigs.RAST.CDS.199 and unknown gene | -
Hexokinase (D-Glucose:ATP) | ATP + D-glucose => ADP + D-Glucose 6-phosphate + H+ | cytosol | 2.7.1.1, 2.7.1.2 | - | -
pyruvate dehydrogenase (dihydrolipoamide dehydrogenase) | dihydrolipoamide + NAD+ => H+ + lipoamide + NADH | cytosol | 1.8.1.4 | ERR1022283.contigs.RAST.CDS.1139 | -
Phosphoglycerate Mutase | D-Glycerate 2-phosphate <=> 3-Phospho-D-glycerate | cytosol | 5.4.2.1, 5.4.2.11, 5.4.2.12 | ERR1022283.contigs.RAST.CDS.1606 | -

Genes: ERR1022283.contigs.RAST.CDS.1665, ERR1022283.contigs.RAST.CDS.321, ERR1022283.contigs.RAST.CDS.1300, ERR1022283.contigs.RAST.CDS.1946, ERR1022283.contigs.RAST.CDS.1755, ERR1022283.contigs.RAST.CDS.915, ERR1022283.contigs.RAST.CDS.199, ERR1022283.contigs.RAST.CDS.877, ERR1022283.contigs.RAST.CDS.1139, ERR1022283.contigs.RAST.CDS.651, ERR1022283.contigs.RAST.CDS.1606, ERR1022283.contigs.RAST.CDS.1619, ERR1022283.contigs.RAST.CDS.1223, ERR1022283.contigs.RAST.CDS.1207, ERR1022283.contigs.RAST.CDS.650